One subsystem of EMBL GEMs Streptomyces cacaoi subsp cacaoi NRRL B 1220, a genome-scale metabolic model of Streptomyces cacaoi subsp cacaoi NRRL B 1220: 51 reactions and 36 genes.
The model file names no subsystems; reactions are grouped by the subsystem or pathway that their identifiers have in BiGG, VMH, KEGG or MetaCyc, so a group may be only a fragment of its pathway.

reaction | equation | compartment | EC | gene rule | PMID
Acyl-CoA dehydrogenase (butanoyl-CoA) | Butanoyl-CoA + FAD ⇌ Crotonoyl-CoA + FADH2 | cytosol | 1.3.99.3 | SCA03_RS28310 [WP_030880741_1] or SCA03_RS25415 [WP_030888336_1] or SCA03_RS28685 [WP_030893852_1] or SCA03_RS05310 [WP_030895626_1] or SCA03_RS11915 [WP_086814624_1] or SCA03_RS01100 [WP_086814888_1] or SCA03_RS26190 [WP_086815005_1] or SCA03_RS24150 [WP_086815712_1] or SCA03_RS00875 [WP_086816840_1] | -
3-hydroxyacyl-CoA dehydratase (3-hydroxybutanoyl-CoA) | (S)-3-Hydroxybutanoyl-CoA ⇌ Crotonoyl-CoA + H2O | cytosol | 4.2.1.55 | SCA03_RS23245 [WP_030883412_1] or SCA03_RS11950 [WP_030884752_1] or dpgB [WP_030891407_1] or SCA03_RS26175 [WP_086815007_1] or SCA03_RS31720 [WP_086815052_1] or WP_086815219.1 or WP_086816167.1 or SCA03_RS31480 [WP_086817869_1] or WP_086817923.1 | -
Acyl-CoA dehydrogenase (hexanoyl-CoA) | FAD + Hexanoyl-CoA (n-C6:0CoA) ⇌ FADH2 + Trans-Hex-2-enoyl-CoA | cytosol | 1.3.99.3 | SCA03_RS28310 [WP_030880741_1] or SCA03_RS25415 [WP_030888336_1] or SCA03_RS28685 [WP_030893852_1] or SCA03_RS05310 [WP_030895626_1] or SCA03_RS11915 [WP_086814624_1] or SCA03_RS01100 [WP_086814888_1] or SCA03_RS26190 [WP_086815005_1] or SCA03_RS24150 [WP_086815712_1] or SCA03_RS00875 [WP_086816840_1] | -
3-hydroxyacyl-CoA dehydratase (3-hydroxyhexanoyl-CoA) | (S)-3-Hydroxyhexanoyl-CoA ⇌ H2O + Trans-Hex-2-enoyl-CoA | cytosol | 4.2.1.74 | SCA03_RS23245 [WP_030883412_1] or SCA03_RS11950 [WP_030884752_1] or dpgB [WP_030891407_1] or SCA03_RS26175 [WP_086815007_1] or SCA03_RS31720 [WP_086815052_1] or WP_086815219.1 or WP_086816167.1 or SCA03_RS31480 [WP_086817869_1] or WP_086817923.1 | -
Acyl-CoA dehydrogenase (octanoyl-CoA) | FAD + Octanoyl-CoA (n-C8:0CoA) ⇌ FADH2 + Trans-Oct-2-enoyl-CoA | cytosol | 1.3.99.3 | SCA03_RS28310 [WP_030880741_1] or SCA03_RS28685 [WP_030893852_1] or SCA03_RS05310 [WP_030895626_1] or SCA03_RS11915 [WP_086814624_1] or SCA03_RS01100 [WP_086814888_1] or SCA03_RS26190 [WP_086815005_1] or SCA03_RS24150 [WP_086815712_1] or SCA03_RS00875 [WP_086816840_1] | -
3-hydroxyacyl-CoA dehydratase (3-hydroxyoctanoyl-CoA) | (S)-3-Hydroxyoctanoyl-CoA ⇌ H2O + Trans-Oct-2-enoyl-CoA | cytosol | 4.2.1.74 | SCA03_RS23245 [WP_030883412_1] or SCA03_RS11950 [WP_030884752_1] or dpgB [WP_030891407_1] or SCA03_RS26175 [WP_086815007_1] or SCA03_RS31720 [WP_086815052_1] or WP_086815219.1 or WP_086816167.1 or SCA03_RS31480 [WP_086817869_1] or WP_086817923.1 | -
Acyl-CoA dehydrogenase (dodecanoyl-CoA) | Dodecanoyl-CoA (n-C12:0CoA) + FAD → Trans-Dodec-2-enoyl-CoA + FADH2 | cytosol | 1.3.99.3 | SCA03_RS28310 [WP_030880741_1] or SCA03_RS28685 [WP_030893852_1] or SCA03_RS05310 [WP_030895626_1] or SCA03_RS11915 [WP_086814624_1] or SCA03_RS01100 [WP_086814888_1] or SCA03_RS26190 [WP_086815005_1] or SCA03_RS24150 [WP_086815712_1] or SCA03_RS00875 [WP_086816840_1] | -
3-hydroxyacyl-CoA dehydratase (3-hydroxydodecanoyl-CoA) | (S)-3-Hydroxydodecanoyl-CoA ⇌ Trans-Dodec-2-enoyl-CoA + H2O | cytosol | 4.2.1.74 | SCA03_RS23245 [WP_030883412_1] or SCA03_RS11950 [WP_030884752_1] or dpgB [WP_030891407_1] or SCA03_RS26175 [WP_086815007_1] or SCA03_RS31720 [WP_086815052_1] or WP_086815219.1 or WP_086816167.1 or SCA03_RS31480 [WP_086817869_1] or WP_086817923.1 | -
Acyl-CoA dehydrogenase (tetradecanoyl-CoA) | FAD + Tetradecanoyl-CoA (n-C14:0CoA) ⇌ FADH2 + Trans-Tetradec-2-enoyl-CoA | cytosol | 1.3.99.3 | SCA03_RS28310 [WP_030880741_1] or SCA03_RS28685 [WP_030893852_1] or SCA03_RS05310 [WP_030895626_1] or SCA03_RS11915 [WP_086814624_1] or SCA03_RS01100 [WP_086814888_1] or SCA03_RS26190 [WP_086815005_1] or SCA03_RS24150 [WP_086815712_1] or SCA03_RS00875 [WP_086816840_1] | -
3-cis-2-trans-enoyl-CoA isomerase | Tetradecenoyl-CoA (n-C14:1CoA) ⇌ Trans-Tetradec-2-enoyl-CoA | cytosol | 5.3.3.8 | SCA03_RS23245 [WP_030883412_1] or SCA03_RS11950 [WP_030884752_1] or dpgB [WP_030891407_1] or SCA03_RS26175 [WP_086815007_1] or SCA03_RS31720 [WP_086815052_1] or WP_086815219.1 or WP_086816167.1 or SCA03_RS31480 [WP_086817869_1] | -
3-hydroxyacyl-CoA dehydratase (3-hydroxytetradecanoyl-CoA) | (S)-3-Hydroxytetradecanoyl-CoA ⇌ H2O + Trans-Tetradec-2-enoyl-CoA | cytosol | 4.2.1.74 | SCA03_RS23245 [WP_030883412_1] or SCA03_RS11950 [WP_030884752_1] or dpgB [WP_030891407_1] or SCA03_RS26175 [WP_086815007_1] or SCA03_RS31720 [WP_086815052_1] or WP_086815219.1 or WP_086816167.1 or SCA03_RS31480 [WP_086817869_1] or WP_086817923.1 | -
Acyl-CoA dehydrogenase (octadecanoyl-CoA) | FAD + Stearoyl-CoA (n-C18:0CoA) ⇌ FADH2 + Trans-Octadec-2-enoyl-CoA | cytosol | - | SCA03_RS28310 [WP_030880741_1] or SCA03_RS28685 [WP_030893852_1] or SCA03_RS05310 [WP_030895626_1] or SCA03_RS11915 [WP_086814624_1] or SCA03_RS01100 [WP_086814888_1] or SCA03_RS26190 [WP_086815005_1] or SCA03_RS24150 [WP_086815712_1] or SCA03_RS00875 [WP_086816840_1] | -
3-cis-2-trans-enoyl-CoA isomerase | Octadecenoyl-CoA (n-C18:1CoA) ⇌ Trans-Octadec-2-enoyl-CoA | cytosol | 5.3.3.8 | SCA03_RS23245 [WP_030883412_1] or SCA03_RS11950 [WP_030884752_1] or dpgB [WP_030891407_1] or SCA03_RS26175 [WP_086815007_1] or SCA03_RS31720 [WP_086815052_1] or WP_086815219.1 or WP_086816167.1 or SCA03_RS31480 [WP_086817869_1] | -
3-hydroxyacyl-CoA dehydratase (3-hydroxyoctadecanoyl-CoA) | (S)-3-Hydroxyoctadecanoyl-CoA ⇌ H2O + Trans-Octadec-2-enoyl-CoA | cytosol | 4.2.1.134 | SCA03_RS23245 [WP_030883412_1] or SCA03_RS11950 [WP_030884752_1] or dpgB [WP_030891407_1] or SCA03_RS26175 [WP_086815007_1] or SCA03_RS31720 [WP_086815052_1] or WP_086815219.1 or WP_086816167.1 or SCA03_RS31480 [WP_086817869_1] or WP_086817923.1 | -
3-cis-2-trans-enoyl-CoA isomerase | Hexadecenoyl-CoA (n-C16:1CoA) ⇌ Trans-Hexadec-2-enoyl-CoA | cytosol | 5.3.3.8 | SCA03_RS23245 [WP_030883412_1] or SCA03_RS11950 [WP_030884752_1] or dpgB [WP_030891407_1] or SCA03_RS26175 [WP_086815007_1] or SCA03_RS31720 [WP_086815052_1] or WP_086815219.1 or WP_086816167.1 or SCA03_RS31480 [WP_086817869_1] | -
Acyl-CoA dehydrogenase (hexadecanoyl-CoA) | FAD + Palmitoyl-CoA (n-C16:0CoA) ⇌ FADH2 + Trans-Hexadec-2-enoyl-CoA | cytosol | 1.3.99.3 | SCA03_RS28310 [WP_030880741_1] or SCA03_RS28685 [WP_030893852_1] or SCA03_RS05310 [WP_030895626_1] or SCA03_RS11915 [WP_086814624_1] or SCA03_RS01100 [WP_086814888_1] or SCA03_RS26190 [WP_086815005_1] or SCA03_RS24150 [WP_086815712_1] or SCA03_RS00875 [WP_086816840_1] | -
3-hydroxyacyl-CoA dehydratase (3-hydroxyhexadecanoyl-CoA) | (S)-3-Hydroxyhexadecanoyl-CoA ⇌ H2O + Trans-Hexadec-2-enoyl-CoA | cytosol | 4.2.1.74 | SCA03_RS23245 [WP_030883412_1] or SCA03_RS11950 [WP_030884752_1] or dpgB [WP_030891407_1] or SCA03_RS26175 [WP_086815007_1] or SCA03_RS31720 [WP_086815052_1] or WP_086815219.1 or WP_086816167.1 or SCA03_RS31480 [WP_086817869_1] or WP_086817923.1 | -
Acetyl-CoA C-acetyltransferase | 2 Acetyl-CoA ⇌ Acetoacetyl-CoA + CoA | cytosol | 2.3.1.9 | SCA03_RS00595 [WP_030879036_1] or SCA03_RS13695 [WP_030882529_1] or SCA03_RS01085 [WP_030890023_1] or SCA03_RS09170 [WP_030892490_1] or SCA03_RS10175 [WP_086816306_1] or SCA03_RS30350 [WP_086816974_1] | -
3-hydroxyacyl-CoA dehydrogenase (acetoacetyl-CoA) | Acetoacetyl-CoA + H+ + NADH ⇌ (S)-3-Hydroxybutanoyl-CoA + NAD+ | cytosol | 1.1.1.35 | dpgB [WP_030891407_1] or WP_086815456.1 or SCA03_RS14810 [WP_086816003_1] or WP_086817923.1 | -
3-hydroxyacyl-CoA dehydrogenase (acetoacetyl-CoA) | (S)-3-Hydroxybutanoyl-CoA + NAD+ → Acetoacetyl-CoA + H+ + NADH | cytosol | 1.1.1.35 | dpgB [WP_030891407_1] or WP_086817923.1 | -
3-ketoacyl-CoA thiolase | Acetoacetyl-CoA + CoA → 2 Acetyl-CoA | cytosol | 2.3.1.9 | SCA03_RS09170 [WP_030892490_1] | -
Acetyl-CoA C-acyltransferase (butanoyl-CoA) (r) | Acetyl-CoA + Butanoyl-CoA ⇌ 3-Oxohexanoyl-CoA + CoA | cytosol | 2.3.1.9 | SCA03_RS00595 [WP_030879036_1] or SCA03_RS13695 [WP_030882529_1] or SCA03_RS09170 [WP_030892490_1] | -
3-hydroxyacyl-CoA dehydrogenase (3-oxohexanoyl-CoA) | 3-Oxohexanoyl-CoA + H+ + NADH ⇌ (S)-3-Hydroxyhexanoyl-CoA + NAD+ | cytosol | 1.1.1.35 | dpgB [WP_030891407_1] or WP_086815456.1 or SCA03_RS14810 [WP_086816003_1] or WP_086817923.1 | -
3-hydroxyacyl-CoA dehydrogenase (3-oxohexanoyl-CoA) | (S)-3-Hydroxyhexanoyl-CoA + NAD+ → 3-Oxohexanoyl-CoA + H+ + NADH | cytosol | 1.1.1.35 | dpgB [WP_030891407_1] or WP_086817923.1 | -
Acetyl-CoA C-acyltransferase (hexanoyl-CoA) (r) | Acetyl-CoA + Hexanoyl-CoA (n-C6:0CoA) ⇌ 3-Oxooctanoyl-CoA + CoA | cytosol | 2.3.1.9 | SCA03_RS00595 [WP_030879036_1] or SCA03_RS13695 [WP_030882529_1] or SCA03_RS09170 [WP_030892490_1] | -
3-hydroxyacyl-CoA dehydrogenase (3-oxooctanoyl-CoA) | 3-Oxooctanoyl-CoA + H+ + NADH ⇌ (S)-3-Hydroxyoctanoyl-CoA + NAD+ | cytosol | 1.1.1.35 | dpgB [WP_030891407_1] or WP_086815456.1 or SCA03_RS14810 [WP_086816003_1] or WP_086817923.1 | -
3-hydroxyacyl-CoA dehydrogenase (3-oxooctanoyl-CoA) | (S)-3-Hydroxyoctanoyl-CoA + NAD+ → 3-Oxooctanoyl-CoA + H+ + NADH | cytosol | 1.1.1.35 | dpgB [WP_030891407_1] or WP_086817923.1 | -
Acetyl-CoA C-acyltransferase (octanoyl-CoA) (r) | Acetyl-CoA + Octanoyl-CoA (n-C8:0CoA) ⇌ 3-Oxodecanoyl-CoA + CoA | cytosol | 2.3.1.9 | SCA03_RS00595 [WP_030879036_1] or SCA03_RS13695 [WP_030882529_1] or SCA03_RS09170 [WP_030892490_1] | -
3-hydroxyacyl-CoA dehydrogenase (3-oxodecanoyl-CoA) | 3-Oxodecanoyl-CoA + H+ + NADH ⇌ (S)-3-Hydroxydecanoyl-CoA + NAD+ | cytosol | 1.1.1.35 | dpgB [WP_030891407_1] or WP_086815456.1 or SCA03_RS14810 [WP_086816003_1] or WP_086817923.1 | -
3-hydroxyacyl-CoA dehydratase (3-hydroxydecanoyl-CoA) | (S)-3-Hydroxydecanoyl-CoA ⇌ Trans-Dec-2-enoyl-CoA + H2O | cytosol | 4.2.1.74 | SCA03_RS23245 [WP_030883412_1] or SCA03_RS11950 [WP_030884752_1] or dpgB [WP_030891407_1] or SCA03_RS26175 [WP_086815007_1] or SCA03_RS31720 [WP_086815052_1] or WP_086815219.1 or WP_086816167.1 or SCA03_RS31480 [WP_086817869_1] or WP_086817923.1 | -
Acyl-CoA dehydrogenase (decanoyl-CoA) | Decanoyl-CoA (n-C10:0CoA) + FAD ⇌ Trans-Dec-2-enoyl-CoA + FADH2 | cytosol | 1.3.99.3 | SCA03_RS28310 [WP_030880741_1] or SCA03_RS28685 [WP_030893852_1] or SCA03_RS05310 [WP_030895626_1] or SCA03_RS11915 [WP_086814624_1] or SCA03_RS01100 [WP_086814888_1] or SCA03_RS26190 [WP_086815005_1] or SCA03_RS24150 [WP_086815712_1] or SCA03_RS00875 [WP_086816840_1] | -
3-hydroxyacyl-CoA dehydrogenase (3-oxodecanoyl-CoA) | (S)-3-Hydroxydecanoyl-CoA + NAD+ → 3-Oxodecanoyl-CoA + H+ + NADH | cytosol | 1.1.1.35 | dpgB [WP_030891407_1] or WP_086817923.1 | -
Acetyl-CoA C-acyltransferase (dodecanoyl-CoA) (r) | Acetyl-CoA + Dodecanoyl-CoA (n-C12:0CoA) ⇌ 3-Oxotetradecanoyl-CoA + CoA | cytosol | 2.3.1.9 | SCA03_RS00595 [WP_030879036_1] or SCA03_RS13695 [WP_030882529_1] or SCA03_RS09170 [WP_030892490_1] | -
3-hydroxyacyl-CoA dehydrogenase (3-oxotetradecanoyl-CoA) | 3-Oxotetradecanoyl-CoA + H+ + NADH ⇌ (S)-3-Hydroxytetradecanoyl-CoA + NAD+ | cytosol | 1.1.1.35 | dpgB [WP_030891407_1] or WP_086815456.1 or SCA03_RS14810 [WP_086816003_1] or WP_086817923.1 | -
3-hydroxyacyl-CoA dehydrogenase (3-oxotetradecanoyl-CoA) | (S)-3-Hydroxytetradecanoyl-CoA + NAD+ → 3-Oxotetradecanoyl-CoA + H+ + NADH | cytosol | 1.1.1.35 | dpgB [WP_030891407_1] or WP_086817923.1 | -
Acetyl-CoA C-acyltransferase (tetradecanoyl-CoA) (r) | Acetyl-CoA + Tetradecanoyl-CoA (n-C14:0CoA) ⇌ 3-Oxohexadecanoyl-CoA + CoA | cytosol | 2.3.1.9 | SCA03_RS00595 [WP_030879036_1] or SCA03_RS13695 [WP_030882529_1] or SCA03_RS09170 [WP_030892490_1] | -
3-hydroxyacyl-CoA dehydrogenase (3-oxohexadecanoyl-CoA) | 3-Oxohexadecanoyl-CoA + H+ + NADH ⇌ (S)-3-Hydroxyhexadecanoyl-CoA + NAD+ | cytosol | 1.1.1.35 | dpgB [WP_030891407_1] or WP_086815456.1 or SCA03_RS14810 [WP_086816003_1] or WP_086817923.1 | -
3-hydroxyacyl-CoA dehydrogenase (3-oxohexadecanoyl-CoA) | (S)-3-Hydroxyhexadecanoyl-CoA + NAD+ → 3-Oxohexadecanoyl-CoA + H+ + NADH | cytosol | 1.1.1.35 | dpgB [WP_030891407_1] or WP_086817923.1 | -
Acetyl-CoA acyltransferase (hexadecanoyl-CoA), (r) | 3-Oxooctadecanoyl-CoA + CoA ⇌ Acetyl-CoA + Palmitoyl-CoA (n-C16:0CoA) | cytosol | - | SCA03_RS00595 [WP_030879036_1] or SCA03_RS13695 [WP_030882529_1] or SCA03_RS09170 [WP_030892490_1] | -
Acetyl-CoA carboxylase | Acetyl-CoA + ATP + Bicarbonate → ADP + H+ + Malonyl-CoA + Phosphate | cytosol | 6.4.1.2 | SCA03_RS33080 [WP_030896268_1] and SCA03_RS31800 [WP_086814851_1] | -
Malonyl-CoA-ACP transacylase | Acyl carrier protein + Malonyl-CoA ⇌ CoA + Malonyl-[acyl-carrier protein] | cytosol | 2.3.1.86 | SCA03_RS07210 [WP_051855418_1] or SCA03_RS17765 [WP_086816717_1] or WP_086818094.1 or (SCA03_RS17775 [WP_030882649_1] and SCA03_RS07210 [WP_051855418_1]) or (SCA03_RS17775 [WP_030882649_1] and WP_086818094.1) | -
Beta-ketoacyl-ACP synthase | Acetyl-ACP + H+ + Malonyl-[acyl-carrier protein] → Acyl carrier protein + Acetoacetyl-ACP + CO2 | cytosol | 2.3.1.86 | SCA03_RS24710 [WP_086815966_1] or WP_086817174.1 or fabF [WP_086817484_1] | -
Acetyl-CoA ACP transacylase | Acyl carrier protein + Acetyl-CoA ⇌ Acetyl-ACP + CoA | cytosol | 2.3.1.86 | SCA03_RS24710 [WP_086815966_1] or fabF [WP_086817484_1] or (SCA03_RS17775 [WP_030882649_1] and SCA03_RS24710 [WP_086815966_1]) | -
Beta-ketoacyl-ACP synthase (2) | Acetyl-CoA + H+ + Malonyl-[acyl-carrier protein] → Acetoacetyl-ACP + CO2 + CoA | cytosol | 2.3.1.180 | SCA03_RS24710 [WP_086815966_1] or fabF [WP_086817484_1] | -
3-hydroxy-myristoyl-ACP synthesis | Dodecanoyl-ACP (n-C12:0ACP) + 2 H+ + Malonyl-[acyl-carrier protein] + NADPH → (R)-3-Hydroxytetradecanoyl-[acyl-carrier protein] + Acyl carrier protein + CO2 + NADP+ | cytosol | - | WP_086817174.1 and WP_086817489.1 | -
Malonyl-ACP decarboxylase | H+ + Malonyl-[acyl-carrier protein] → Acetyl-ACP + CO2 | cytosol | 4.1.1.87 | SCA03_RS24710 [WP_086815966_1] or WP_086817174.1 or fabF [WP_086817484_1] | -
Acetyl-CoA C-acyltransferase (decanoyl-CoA) (r) | 3-Oxododecanoyl-CoA + CoA → Acetyl-CoA + Decanoyl-CoA (n-C10:0CoA) | cytosol | 2.3.1.9 | SCA03_RS00595 [WP_030879036_1] or SCA03_RS13695 [WP_030882529_1] or SCA03_RS09170 [WP_030892490_1] | -
3-hydroxyacyl-CoA dehydrogenase (3-oxododecanoyl-CoA) | 3-Oxododecanoyl-CoA + H+ + NADH ⇌ (S)-3-Hydroxydodecanoyl-CoA + NAD+ | cytosol | 1.1.1.35 | dpgB [WP_030891407_1] or WP_086815456.1 or SCA03_RS14810 [WP_086816003_1] or WP_086817923.1 | -
3-hydroxyacyl-CoA dehydrogenase (3-oxododecanoyl-CoA) | (S)-3-Hydroxydodecanoyl-CoA + NAD+ → 3-Oxododecanoyl-CoA + H+ + NADH | cytosol | 1.1.1.35 | dpgB [WP_030891407_1] or WP_086817923.1 | -
3-hydroxyacyl-CoA dehydrogenase (3-oxooctadecanoyl-CoA), peroxisomal | 3-Oxooctadecanoyl-CoA + H+ + NADH ⇌ (S)-3-Hydroxyoctadecanoyl-CoA + NAD+ | cytosol | 1.1.1.35 | dpgB [WP_030891407_1] or WP_086815456.1 or SCA03_RS14810 [WP_086816003_1] or WP_086817923.1 | -
3-hydroxyacyl-CoA dehydrogenase (3-oxooctadecanoyl-CoA) | (S)-3-Hydroxyoctadecanoyl-CoA + NAD+ → 3-Oxooctadecanoyl-CoA + H+ + NADH | cytosol | 1.1.1.35 | dpgB [WP_030891407_1] or WP_086817923.1 | -

Genes: SCA03_RS00595, SCA03_RS13695, SCA03_RS01085, SCA03_RS09170, SCA03_RS10175, SCA03_RS30350, SCA03_RS33080, SCA03_RS31800, SCA03_RS28310, SCA03_RS25415, SCA03_RS28685, SCA03_RS05310, SCA03_RS11915, SCA03_RS01100, SCA03_RS26190, SCA03_RS24150, SCA03_RS00875, SCA03_RS24710, fabF, SCA03_RS17775, SCA03_RS23245, SCA03_RS11950, dpgB, SCA03_RS26175, SCA03_RS31720, WP_086815219.1, WP_086816167.1, SCA03_RS31480, WP_086817923.1, WP_086815456.1, SCA03_RS14810, WP_086817174.1, WP_086817489.1, SCA03_RS07210, SCA03_RS17765, WP_086818094.1

Subsystem: Membrane Lipid Metabolism